A KEGG organism pathway
Organism: Pseudanabaenococcus habilitatus (Prokaryotes > Bacteria > Cyanobacteriota > Pseudanabaenococcus)
Genes are placed on KEGG's reference pathway by orthology. The organism may not use every step.

Reaction sequence 1
Step 1: L-Serine <=> O-Acetyl-L-serine. L-Serine + Acetyl-CoA <=> O-Acetyl-L-serine + CoA (R00586, EC 2.3.1.30). Catalysed by serine O-acetyltransferase: Syn7502_00900, Syn7502_01258.
Step 2: O-Acetyl-L-serine + Hydrogen sulfide => L-Cysteine. O-Acetyl-L-serine + Hydrogen sulfide <=> L-Cysteine + Acetate (R00897, EC 2.5.1.47). Catalysed by cysteine synthase: Syn7502_01871, Syn7502_01902.

Reaction sequence 2 (genes listed for only part of it)
Step 1: L-Aspartate => 4-Phospho-L-aspartate. ATP + L-Aspartate <=> ADP + 4-Phospho-L-aspartate (R00480, EC 2.7.2.4). Catalysed by aspartate kinase: Syn7502_00347.
Step 2: 4-Phospho-L-aspartate => L-Aspartate 4-semialdehyde. L-Aspartate 4-semialdehyde + Orthophosphate + NADP+ <=> 4-Phospho-L-aspartate + NADPH + H+ (R02291, EC 1.2.1.11). Catalysed by aspartate-semialdehyde dehydrogenase: Syn7502_01705.
Step 3: L-Aspartate 4-semialdehyde <=> L-Homoserine. L-Homoserine + NAD+ <=> L-Aspartate 4-semialdehyde + NADH + H+ (R01773, EC 1.1.1.3). Catalysed by homoserine dehydrogenase: Syn7502_03571. Alternatively: L-Homoserine + NADP+ <=> L-Aspartate 4-semialdehyde + NADPH + H+ (R01775, EC 1.1.1.3). Catalysed by homoserine dehydrogenase: Syn7502_03571.
Step 4: L-Homoserine <=> O-Succinyl-L-homoserine. Succinyl-CoA + L-Homoserine <=> CoA + O-Succinyl-L-homoserine (R01777, EC 2.3.1.46). Catalysed by homoserine O-acetyltransferase/O-succinyltransferase: Syn7502_01177.
Step 5: O-Succinyl-L-homoserine => L-Cystathionine. Reaction R03260. No gene is listed for this step.
Step 6: From the product of step 3: L-Homoserine => O-Phospho-L-homoserine. ATP + L-Homoserine <=> ADP + O-Phospho-L-homoserine (R01771, EC 2.7.1.39). Catalysed by homoserine kinase: Syn7502_01951.
Step 7: O-Phospho-L-homoserine => L-Cystathionine. Reaction R13363. No gene is listed for this step.
Step 8: L-Cystathionine => L-Homocysteine. Reaction R01286. No gene is listed for this step.
Step 9: L-Homocysteine => L-Methionine. 5-Methyltetrahydrofolate + L-Homocysteine <=> Tetrahydrofolate + L-Methionine (R00946, EC 2.1.1.13). Catalysed by 5-methyltetrahydrofolate--homocysteine methyltransferase: Syn7502_01998.

Reaction sequence 3 (genes listed for only part of it)
Step 1: L-Methionine => S-Adenosyl-L-methionine. Orthophosphate + Diphosphate + S-Adenosyl-L-methionine <=> ATP + L-Methionine + H2O (R00177, EC 2.5.1.6). Catalysed by S-adenosylmethionine synthetase: Syn7502_01355.
Step 2: S-Adenosyl-L-methionine => S-Adenosyl-L-homocysteine. S-Adenosyl-L-methionine + DNA cytosine <=> S-Adenosyl-L-homocysteine + 5-Methylcytosine in DNA (R04858, EC 2.1.1.37). Catalysed by DNA (cytosine-5)-methyltransferase 1: Syn7502_00377, Syn7502_01121, Syn7502_01160, Syn7502_01527, Syn7502_01924, Syn7502_02128, Syn7502_02815.
Step 3: S-Adenosyl-L-homocysteine => L-Homocysteine. S-Adenosyl-L-homocysteine + H2O <=> Adenosine + L-Homocysteine (R00192, EC 3.13.2.1). Catalysed by adenosylhomocysteinase: Syn7502_03069.
Step 4: L-Serine + L-Homocysteine => L-Cystathionine. Reaction R01290. No gene is listed for this step.

Further reactions
  5'-Methylthioadenosine => S-Methyl-5-thio-D-ribose 1-phosphate. 5'-Methylthioadenosine + Orthophosphate <=> Adenine + S-Methyl-5-thio-D-ribose 1-phosphate (R01402, EC 2.4.2.28). Catalysed by 5'-methylthioadenosine phosphorylase: Syn7502_03055; purine-nucleoside/S-methyl-5'-thioadenosine phosphorylase / adenosine deaminase: Syn7502_01733.
  S-Methyl-5-thio-D-ribose 1-phosphate <=> S-Methyl-5-thio-D-ribulose 1-phosphate (R04420, EC 5.3.1.23). Catalysed by methylthioribose-1-phosphate isomerase: Syn7502_00983.
  L-Aspartate 4-semialdehyde => L-Homocysteine. Hydrogen sulfide + L-Aspartate 4-semialdehyde + 2 Reduced ferredoxin + 2 H+ <=> L-Homocysteine + H2O + 2 Oxidized ferredoxin (R12505, EC 2.8.1.16). Catalysed by L-aspartate semialdehyde sulfurtransferase: Syn7502_00796; L-aspartate semialdehyde sulfurtransferase ferredoxin: Syn7502_02020.
  L-Homoserine => O-Acetyl-L-homoserine. Acetyl-CoA + L-Homoserine <=> CoA + O-Acetyl-L-homoserine (R01776, EC 2.3.1.31). Catalysed by homoserine O-acetyltransferase/O-succinyltransferase: Syn7502_01177.
  2-Oxobutanoate <=> (S)-2-Aminobutanoate. (S)-2-Aminobutanoate + 2-Oxoglutarate <=> 2-Oxobutanoate + L-Glutamate (R10991, EC 2.6.1.42). Catalysed by branched-chain amino acid aminotransferase: Syn7502_02591.
  3-Sulfino-L-alanine => 3-Sulfinylpyruvate. 3-Sulfino-L-alanine + 2-Oxoglutarate <=> 3-Sulfinylpyruvate + L-Glutamate (R02619, EC 2.6.1.1). Catalysed by aspartate aminotransferase: Syn7502_01352.
  L-Cysteine <=> Mercaptopyruvate. L-Cysteine + 2-Oxoglutarate <=> Mercaptopyruvate + Glutamate (R00896, EC 2.6.1.1). Catalysed by aspartate aminotransferase: Syn7502_01352.
  L-Cysteate <=> 3-Sulfopyruvate. L-Cysteate + 2-Oxoglutarate <=> 3-Sulfopyruvate + L-Glutamate (R02433, EC 2.6.1.1). Catalysed by aspartate aminotransferase: Syn7502_01352.
  3-Phosphonooxypyruvate <=> 3-Phospho-D-glycerate. 3-Phospho-D-glycerate + NAD+ <=> 3-Phosphonooxypyruvate + NADH + H+ (R01513, EC 1.1.1.95). Catalysed by D-3-phosphoglycerate dehydrogenase / 2-oxoglutarate reductase: Syn7502_03285.
  O-Phospho-L-serine => L-Cysteine. O-Phospho-L-serine + Hydrogen sulfide <=> L-Cysteine + Orthophosphate (R07274, EC 2.5.1.47). Catalysed by cysteine synthase: Syn7502_01871, Syn7502_01902.
  (2R)-3-Sulfolactate <=> 3-Sulfopyruvate. (2R)-3-Sulfolactate + NAD+ <=> 3-Sulfopyruvate + NADH + H+ (R07136, EC 1.1.1.37). Catalysed by malate dehydrogenase: Syn7502_00257.

Compounds on the reference map, across all species
S-Adenosyl-L-methionine; S-Adenosyl-L-homocysteine; Pyruvate; L-Alanine; L-Aspartate; Glutathione; Sulfate; L-Serine; L-Methionine; Sulfite; L-Cysteine; 2-Oxobutanoate; L-Homocysteine; 5'-Methylthioadenosine; 3-Phospho-D-glycerate; L-Homoserine; Hydrogen sulfide; Methanethiol; L-Aspartate 4-semialdehyde; L-Cystine; L-Cysteate; 3-Sulfino-L-alanine; D-Cysteine; Mercaptopyruvate; O-Acetyl-L-serine; O-Phospho-L-serine; O-Acetyl-L-homoserine; O-Succinyl-L-homoserine; S-Adenosylmethioninamine; 4-Methylthio-2-oxobutanoic acid; 1-Aminocyclopropane-1-carboxylate; L-Homocystine; Thiocysteine; Dehydroalanine; L-Cystathionine; (S)-2-Aminobutanoate; L-Methionine S-oxide; 4-Phospho-L-aspartate; 5-Methylthio-D-ribose; N-Formylmethionine; 3-Phosphonooxypyruvate; S-Inosyl-L-homocysteine; S-Ribosyl-L-homocysteine; S-Methyl-5-thio-D-ribose 1-phosphate; S-Methyl-5-thio-D-ribulose 1-phosphate; Nicotianamine; Aminoacyl-L-methionine; S-Glutathionyl-L-cysteine; 3-Sulfinylpyruvate; 3-Sulfopyruvate; 3-Mercaptolactate; S-Sulfo-L-cysteine; Ethylene; 3-(Methylthio)propanoate; Sulfur dioxide; 1-Deoxy-D-xylulose 5-phosphate; HSO3-; (S)-3-Sulfolactate; (2R)-3-Sulfolactate; 1,2-Dihydroxy-5-(methylthio)pent-1-en-3-one; 2,3-Diketo-5-methylthiopentyl-1-phosphate; 2-Hydroxy-3-keto-5-methylthiopentenyl-1-phosphate; N-Acyl-L-homoserine lactone; 5'-S-Methyl-5'-thioinosine; gamma-L-Glutamyl-L-2-aminobutyrate; Ophthalmate; S-Methyl-1-thio-D-xylulose 5-phosphate

This pathway is Cysteine and methionine metabolism - Pseudanabaenococcus habilitatus.
KEGG pathway synp00270
Class: Metabolism > Amino acid metabolism

Cysteine and methionine are sulfur-containing amino acids. Cysteine is synthesized from serine through different pathways in different organism groups. In bacteria and plants, cysteine is converted from serine (via acetylserine) by transfer of hydrogen sulfide. In animals, methionine-derived homocysteine is used as sulfur source and its condensation product with serine (cystathionine) is converted to cysteine. Cysteine is metabolized to pyruvate in multiple routes. Methionine is an essential amino acid, which animals cannot synthesize. In bacteria and plants, methionine is synthesized from aspartate. S-Adenosylmethionine (SAM), synthesized from methionine and ATP, is a methyl group donor in many important transfer reactions including DNA methylation for regulation of gene expression. SAM may also be used to regenerate methionine in the methionine salvage pathway.

Modules complete in this genome
  Cysteine biosynthesis, serine => cysteine (M00021)

Related pathways
  Glycolysis / Gluconeogenesis; Alanine, aspartate and glutamate metabolism; Glycine, serine and threonine metabolism; Valine, leucine and isoleucine biosynthesis; Taurine and hypotaurine metabolism; Glutathione metabolism; Pyruvate metabolism; Propanoate metabolism; Pantothenate and CoA biosynthesis; Terpenoid backbone biosynthesis; Sulfur metabolism
